Organism: Amborella trichopoda
Source: MapMan bin assignment (PLAZA 5.0)

Genes assigned to this bin (1):
- ATR1127G109

MapMan bin: Protein biosynthesis > ribosome biogenesis > large ribosomal subunit (LSU) > LSU processome > pre-60S ribosomal subunit nuclear assembly > assembly factor (SMO4)
Identifier: 17.1.2.2.1.8
Parent bin: Protein biosynthesis > ribosome biogenesis > large ribosomal subunit (LSU) > LSU processome > pre-60S ribosomal subunit nuclear assembly
